# Protein translocation > mitochondrion > inner mitochondrion membrane TIM translocation system > component Tim44

Organism: Chlamydomonas reinhardtii
Source: MapMan bin assignment (PLAZA 5.0)

Genes assigned to this bin (1):
- CHLRE_16g660800v5 (uncharacterized protein)

Identifier: 23.2.3.3
Parent bin: Protein translocation > mitochondrion > inner mitochondrion membrane TIM translocation system
